Lipopolysaccharide biosynthesis in Palleronia pelagia

Class: Bacterial outer membrane biogenesis. Proteins placed by automatic annotation (unreviewed entries).

Member: 3-deoxy-8-phosphooctulonate synthase (EC 2.5.1.55). Genes: kdsA (SAMN04488011_103141, A0A1H8EYT8)
  D-arabinose 5-phosphate + phosphoenolpyruvate + H2O = 3-deoxy-alpha-D-manno-2-octulosonate-8-phosphate + phosphate [RHEA:14053]
